A KEGG organism pathway
Organism: Citrobacter sp. TSA-1 (Prokaryotes > Bacteria > Enterobacteria > Citrobacter)
Genes are placed on KEGG's reference pathway by orthology. The organism may not use every step.

Reaction sequence 1:
1) Pyruvate + Thiamin diphosphate => 2-(alpha-Hydroxyethyl)thiamine diphosphate. Pyruvate + Thiamin diphosphate <=> 2-(alpha-Hydroxyethyl)thiamine diphosphate + CO2 (R00014, EC 1.2.4.1). Catalysed by pyruvate dehydrogenase E1 component: aceE (HF677_019345).
2) 2-(alpha-Hydroxyethyl)thiamine diphosphate + Enzyme N6-(lipoyl)lysine <=> [Dihydrolipoyllysine-residue acetyltransferase] S-acetyldihydrolipoyllysine + Thiamin diphosphate (R03270, EC 1.2.4.1). Catalysed by pyruvate dehydrogenase E1 component: aceE.
3) [Dihydrolipoyllysine-residue acetyltransferase] S-acetyldihydrolipoyllysine <=> Acetyl-CoA + Enzyme N6-(dihydrolipoyl)lysine. Acetyl-CoA + Enzyme N6-(dihydrolipoyl)lysine <=> CoA + [Dihydrolipoyllysine-residue acetyltransferase] S-acetyldihydrolipoyllysine (R02569, EC 2.3.1.12). Catalysed by pyruvate dehydrogenase E2 component (dihydrolipoyllysine-residue acetyltransferase): aceF (HF677_019340).
- Alternative to steps 1-3: Pyruvate => Acetyl-CoA. Pyruvate + CoA + NAD+ <=> Acetyl-CoA + CO2 + NADH + H+ (R00209, EC 1.2.1.104). Catalysed by pyruvate dehydrogenase E1 component: aceE; dihydrolipoyl dehydrogenase: lpdA (HF677_019335); pyruvate dehydrogenase E2 component (dihydrolipoyllysine-residue acetyltransferase): aceF. Alternatively: 2 Reduced ferredoxin + Acetyl-CoA + CO2 + 2 H+ <=> 2 Oxidized ferredoxin + Pyruvate + CoA (R01196, EC 1.2.7.1). Catalysed by pyruvate-ferredoxin/flavodoxin oxidoreductase: nifJ (HF677_011340). Alternatively: Pyruvate + CoA + Oxidized flavodoxin <=> Acetyl-CoA + CO2 + Reduced flavodoxin (R10866, EC 1.2.8.1). Catalysed by pyruvate-ferredoxin/flavodoxin oxidoreductase: nifJ.
4) Enzyme N6-(dihydrolipoyl)lysine <=> Enzyme N6-(lipoyl)lysine. Enzyme N6-(dihydrolipoyl)lysine + NAD+ <=> Enzyme N6-(lipoyl)lysine + NADH + H+ (R07618, EC 1.8.1.4). Catalysed by dihydrolipoyl dehydrogenase: lpdA.

Reaction sequence 2:
1) Acetyl-CoA <=> Acetyl phosphate. Acetyl-CoA + Orthophosphate <=> CoA + Acetyl phosphate (R00230, EC 2.3.1.8). Catalysed by phosphotransacetylase: pta (HF677_006750); phosphate acetyltransferase: pta (HF677_007645).
2) Acetyl phosphate <=> Acetate. ATP + Acetate <=> ADP + Acetyl phosphate (R00315, EC 2.7.2.1). Catalysed by acetate kinase: ackA (HF677_007650).

Reaction sequence 3:
1) Phosphoenolpyruvate + CO2 => Oxaloacetate. Orthophosphate + Oxaloacetate <=> H2O + Phosphoenolpyruvate + CO2 (R00345, EC 4.1.1.31). Catalysed by phosphoenolpyruvate carboxylase: ppc (HF677_022540).
2) Oxaloacetate <=> (S)-Malate. (S)-Malate + NAD+ <=> Oxaloacetate + NADH + H+ (R00342, EC 1.1.1.37). Catalysed by malate dehydrogenase: mdh (HF677_002240).

Further reactions:
- (S)-Malate <=> Pyruvate + CO2. (S)-Malate + NADP+ <=> Pyruvate + CO2 + NADPH + H+ (R00216, EC 1.1.1.40). Catalysed by malate dehydrogenase (oxaloacetate-decarboxylating)(NADP+): maeB (HF677_006725).
- Pyruvate <=> Phosphoenolpyruvate. ATP + Pyruvate + H2O <=> AMP + Phosphoenolpyruvate + Orthophosphate (R00199, EC 2.7.9.2). Catalysed by pyruvate, water dikinase: ppsA (HF677_013045).
- Phosphoenolpyruvate => Pyruvate. ATP + Pyruvate <=> ADP + Phosphoenolpyruvate (R00200, EC 2.7.1.40). Catalysed by pyruvate kinase: pykF (HF677_012900), pyk (HF677_013795).
- Acetyl phosphate => Acetate. Acetyl phosphate + H2O <=> Acetate + Orthophosphate (R00317, EC 3.6.1.7). Catalysed by acylphosphatase: yccX (HF677_015035).
- Acetyl-CoA + Formate <=> Pyruvate. Acetyl-CoA + Formate <=> CoA + Pyruvate (R00212, EC 2.3.1.54). Catalysed by formate C-acetyltransferase: pflB (HF677_002795), pflB (HF677_015320).
- Acetate <=> Acetyl adenylate. ATP + Acetate <=> Diphosphate + Acetyl adenylate (R00316, EC 6.2.1.1). Catalysed by acetyl-CoA synthetase: acs (HF677_021935).
- Acetyl adenylate <=> Acetyl-CoA. Acetyl adenylate + CoA <=> AMP + Acetyl-CoA (R00236, EC 6.2.1.1). Catalysed by acetyl-CoA synthetase: acs.
- Acetyl-CoA => Acetoacetyl-CoA. 2 Acetyl-CoA <=> CoA + Acetoacetyl-CoA (R00238, EC 2.3.1.9). Catalysed by acetyl-CoA C-acetyltransferase: HF677_004355, HF677_007930, HF677_011850.
- Acetyl-CoA => (S)-Malate. (S)-Malate + CoA <=> Acetyl-CoA + H2O + Glyoxylate (R00472, EC 2.3.3.9). Catalysed by malate synthase: aceB (HF677_022240).
- (S)-Malate <=> Pyruvate. (S)-Malate + NAD+ <=> Pyruvate + CO2 + NADH + H+ (R00214, EC 1.1.1.38). Catalysed by malate dehydrogenase (oxaloacetate-decarboxylating): maeA (HF677_011820).
- Pyruvate => Acetate. Pyruvate + Ubiquinone + H2O <=> Acetate + Ubiquinol + CO2 (R03145, EC 1.2.5.1). Catalysed by pyruvate dehydrogenase (quinone): poxB (HF677_008670).
- Acetyl-CoA => Malonyl-CoA. ATP + Acetyl-CoA + HCO3- <=> ADP + Orthophosphate + Malonyl-CoA (R00742, EC 6.4.1.2). Catalysed by acetyl-CoA carboxylase, biotin carboxylase subunit: accC (HF677_002140); acetyl-CoA carboxylase carboxyl transferase subunit alpha: accA (HF677_019015); acetyl-CoA carboxylase carboxyl transferase subunit beta: accD (HF677_007550); acetyl-CoA carboxylase biotin carboxyl carrier protein: accB (HF677_002145).
- Acetyl-CoA => alpha-Isopropylmalate. alpha-Isopropylmalate + CoA <=> Acetyl-CoA + 3-Methyl-2-oxobutanoic acid + H2O (R01213, EC 2.3.3.13). Catalysed by 2-isopropylmalate synthase: leuA (HF677_019540).
- Pyruvate <=> (R)-Lactate. (R)-Lactate + Quinone <=> Pyruvate + Hydroquinone (R11591, EC 1.1.5.12). Catalysed by D-lactate dehydrogenase (quinone): dld (HF677_008475).
- (R)-Lactate <=> Pyruvate. (R)-Lactate + NAD+ <=> Pyruvate + NADH + H+ (R00704, EC 1.1.1.28). Catalysed by D-lactate dehydrogenase (quinone): dld; D-lactate dehydrogenase: HF677_011355.
- Oxaloacetate <=> Phosphoenolpyruvate. ATP + Oxaloacetate <=> ADP + Phosphoenolpyruvate + CO2 (R00341, EC 4.1.1.49). Catalysed by phosphoenolpyruvate carboxykinase (ATP): pckA (HF677_001470).
- Phosphoenolpyruvate => Pyruvate. Nucleoside triphosphate + Pyruvate <=> NDP + Phosphoenolpyruvate (R02320, EC 2.7.1.40). Catalysed by pyruvate kinase: pykF, pyk.
- (S)-Malate <=> Fumarate. (S)-Malate <=> Fumarate + H2O (R01082, EC 4.2.1.2). Catalysed by fumarate hydratase D: fumD (HF677_012855); fumarate hydratase, class I: HF677_016200, HF677_021675, fumB (HF677_012285); fumarate hydratase, class II: fumC (HF677_012280); fumarate hydratase E: HF677_003985.
- Fumarate => Succinate. Quinone + Succinate <=> Hydroquinone + Fumarate (R02164, EC 1.3.5.1). Catalysed by succinate dehydrogenase flavoprotein subunit: frdA (HF677_021160); succinate dehydrogenase iron-sulfur subunit: frdB (HF677_021165); succinate dehydrogenase subunit C: frdC (HF677_021170); succinate dehydrogenase subunit D: frdD (HF677_021175).
- (S)-Malate <=> Oxaloacetate. (S)-Malate + FAD <=> Oxaloacetate + FADH2 (R01257, EC 1.1.5.4). Catalysed by malate dehydrogenase (quinone): mqo (HF677_008010).
- (S)-Lactate => Pyruvate. (S)-Lactate + 2 Ferricytochrome c <=> Pyruvate + 2 Ferrocytochrome c + 2 H+ (R00196, EC 1.1.2.3). Catalysed by L-lactate dehydrogenase (cytochrome): lldD (HF677_000605).
- Ethanol <=> Acetaldehyde. Ethanol + NADP+ <=> Acetaldehyde + NADPH + H+ (R00746, EC 1.1.1.2). Catalysed by alcohol/geraniol dehydrogenase (NADP+): HF677_020530.
- Acetaldehyde <=> Acetyl-CoA. Acetaldehyde + CoA + NAD+ <=> Acetyl-CoA + NADH + H+ (R00228, EC 1.2.1.10). Catalysed by aldehyde dehydrogenase: HF677_006765; acetaldehyde dehydrogenase / alcohol dehydrogenase: adhE (HF677_010830); acetaldehyde dehydrogenase: HF677_018175.
- Acetaldehyde <=> Acetate. Acetaldehyde + NADP+ + H2O <=> Acetate + NADPH + H+ (R00711, EC 1.2.1.-). Catalysed by aldehyde dehydrogenase: aldB (HF677_000685).
- Ethanol <=> Acetaldehyde. Ethanol + NAD+ <=> Acetaldehyde + NADH + H+ (R00754, EC 1.1.1.1). Catalysed by alcohol dehydrogenase: fucO (HF677_022835); S-(hydroxymethyl)glutathione dehydrogenase / alcohol dehydrogenase: HF677_011430; alcohol dehydrogenase: eutG (HF677_006775); acetaldehyde dehydrogenase / alcohol dehydrogenase: adhE; alcohol dehydrogenase: yiaY (HF677_000680), fucO (HF677_022835).
- (R)-S-Lactoylglutathione => (R)-Lactate. (R)-S-Lactoylglutathione + H2O <=> Glutathione + (R)-Lactate (R01736, EC 3.1.2.6). Catalysed by hydroxyacylglutathione hydrolase: gloB (HF677_018875), HF677_015205.
- (R)-Lactaldehyde <=> Methylglyoxal. (R)-Lactaldehyde + NAD+ <=> Methylglyoxal + NADH + H+ (R02527, EC 1.1.1.79). Catalysed by glyoxylate/hydroxypyruvate reductase: ghrA (HF677_014795).
- Methylglyoxal => Pyruvate. Methylglyoxal + NAD+ + H2O <=> Pyruvate + NADH + H+ (R00203, EC 1.2.1.22). Catalysed by lactaldehyde dehydrogenase / glycolaldehyde dehydrogenase: aldA (HF677_011400).
- (S)-Lactaldehyde => (S)-Lactate. (S)-Lactaldehyde + NAD+ + H2O <=> (S)-Lactate + NADH + H+ (R01446, EC 1.2.1.22). Catalysed by lactaldehyde dehydrogenase / glycolaldehyde dehydrogenase: aldA.
- (R)-S-Lactoylglutathione <=> Methylglyoxal. (R)-S-Lactoylglutathione <=> Glutathione + Methylglyoxal (R02530, EC 4.4.1.5). Catalysed by lactoylglutathione lyase: HF677_011245, gloA (HF677_012460).
- Ethanol => Acetaldehyde. Ethanol + Ubiquinone <=> Acetaldehyde + Ubiquinol (R09479, EC 1.1.5.5). Catalysed by alcohol dehydrogenase (quinone), cytochrome c subunit: HF677_012765.

Other genes on the map:
- ghrB (HF677_000810): glyoxylate/hydroxypyruvate reductase GhrB [K00090; EC 1.1.1.79, 1.1.1.81, 1.1.1.215]

Compounds on the reference map, across all species:
Pyruvate; Acetyl-CoA; Acetate; Oxaloacetate; Succinate; Formate; Thiamin diphosphate; Phosphoenolpyruvate; Malonyl-CoA; Acetaldehyde; Fumarate; (S)-Malate; (S)-Lactate; Acetyl phosphate; (R)-Lactate; Acetoacetyl-CoA; (S)-Lactaldehyde; Ethanol; Methylglyoxal; (R)-Lactaldehyde; (R)-2-Hydroxybutane-1,2,4-tricarboxylate; (R)-2-Ethylmalate; alpha-Isopropylmalate; Acetylenedicarboxylate; (R)-S-Lactoylglutathione; 2-Hydroxyethylenedicarboxylate; 2-(alpha-Hydroxyethyl)thiamine diphosphate; Acetyl adenylate; 2-Propylmalate; Enzyme N6-(lipoyl)lysine; Enzyme N6-(dihydrolipoyl)lysine; [Dihydrolipoyllysine-residue acetyltransferase] S-acetyldihydrolipoyllysine

This pathway is Pyruvate metabolism - Citrobacter sp. TSA-1.
KEGG pathway cib00620
Class: Metabolism > Carbohydrate metabolism

Modules complete in this genome:
- Phosphate acetyltransferase-acetate kinase pathway, acetyl-CoA => acetate (M00579)
- CAM (Crassulacean acid metabolism), dark (M00168)
- Pyruvate oxidation, pyruvate => acetyl-CoA (M00307)

Related pathways:
- Glycolysis / Gluconeogenesis; Citrate cycle (TCA cycle); Fatty acid biosynthesis; Alanine, aspartate and glutamate metabolism; Glycine, serine and threonine metabolism; Valine, leucine and isoleucine biosynthesis; Lysine biosynthesis; Glyoxylate and dicarboxylate metabolism; Propanoate metabolism; Butanoate metabolism; Nicotinate and nicotinamide metabolism
